Organism: Streptococcus suis BM407. Proteins placed by automatic annotation (unreviewed entries).

Member: UTP--glucose-1-phosphate uridylyltransferase (EC 2.7.7.9). Genes: hasC (SSUBM407_1898, A0A0H3N6R4)
  alpha-D-glucose 1-phosphate + UTP + H(+) = UDP-alpha-D-glucose + diphosphate [RHEA:19889]

Pathway: nucleotide-sugar metabolism (carbohydrate metabolism) in Streptococcus suis BM407.
